Organism: Secale cereale
Source: MapMan bin assignment (PLAZA 5.0)

Genes assigned to this bin (2):
- GWHGASIY026429
- GWHGASIY028439

MapMan bin: RNA processing > organelle machinery > RNA modification > C-to-U RNA editing > PPR-type RNA editing factor activities > RNA editing factor (MEF18)
Identifier: 16.11.3.3.4.13
Parent bin: RNA processing > organelle machinery > RNA modification > C-to-U RNA editing > PPR-type RNA editing factor activities
